A KEGG organism pathway
Organism: Aliisedimentitalea scapharcae (Prokaryotes > Bacteria > Alphaproteobacteria > Aliisedimentitalea)
The steps and any description are KEGG's general ones. This genome's genes are matched to them by orthology.

Reaction sequence 1:
1. 3-Phospho-D-glycerate => 3-Phosphonooxypyruvate. 3-Phospho-D-glycerate + NAD+ <=> 3-Phosphonooxypyruvate + NADH + H+ (R01513, EC 1.1.1.95). Catalysed by D-3-phosphoglycerate dehydrogenase / 2-oxoglutarate reductase: serA (QEZ52_00545), QEZ52_00960.
2. 3-Phosphonooxypyruvate => O-Phospho-L-serine. O-Phospho-L-serine + 2-Oxoglutarate <=> 3-Phosphonooxypyruvate + L-Glutamate (R04173, EC 2.6.1.52). Catalysed by phosphoserine aminotransferase: QEZ52_00540.
3. O-Phospho-L-serine => L-Serine. O-Phospho-L-serine + H2O <=> L-Serine + Orthophosphate (R00582, EC 3.1.3.3). Catalysed by phosphoserine phosphatase: serB (QEZ52_02825).

Reaction sequence 2 (genes listed for only part of it):
1. Glycine => L-Serine. 5,10-Methylenetetrahydrofolate + Glycine + H2O <=> Tetrahydrofolate + L-Serine (R00945, EC 2.1.2.1). Catalysed by glycine hydroxymethyltransferase: glyA (QEZ52_15550), glyA (QEZ52_19000), glyA (QEZ52_21560).
2. L-Serine => Hydroxypyruvate. L-Serine + Glyoxylate <=> Hydroxypyruvate + Glycine (R00588, EC 2.6.1.45). Catalysed by alanine-glyoxylate transaminase / serine-glyoxylate transaminase / serine-pyruvate transaminase: QEZ52_13590.
3. Hydroxypyruvate => D-Glycerate. Reaction R01388. No gene is listed for this step.
4. D-Glycerate => 2-Phospho-D-glycerate. D-Glycerate + ATP <=> 2-Phospho-D-glycerate + ADP (R08572, EC 2.7.1.165). Catalysed by glycerate 2-kinase: QEZ52_19040.
5. 2-Phospho-D-glycerate <=> Phosphoenolpyruvate. 2-Phospho-D-glycerate <=> Phosphoenolpyruvate + H2O (R00658, EC 4.2.1.11). Catalysed by enolase 1/2/3: eno (QEZ52_10640).
6. Phosphoenolpyruvate => Oxaloacetate. Orthophosphate + Oxaloacetate <=> H2O + Phosphoenolpyruvate + CO2 (R00345, EC 4.1.1.31). Catalysed by phosphoenolpyruvate carboxylase: QEZ52_19005.
7. Oxaloacetate => (S)-Malate. (S)-Malate + NAD+ <=> Oxaloacetate + NADH + H+ (R00342, EC 1.1.1.37). Catalysed by malate dehydrogenase: mdh (QEZ52_05215).
8. (S)-Malate => L-Malyl-CoA. ATP + (S)-Malate + CoA <=> ADP + Orthophosphate + L-Malyl-CoA (R01256, EC 6.2.1.9). Catalysed by malate-CoA ligase subunit alpha: sucD (QEZ52_19015); malate-CoA ligase subunit beta: QEZ52_19020.
9. L-Malyl-CoA => Glyoxylate. L-Malyl-CoA <=> Acetyl-CoA + Glyoxylate (R00473, EC 4.1.3.24). Catalysed by malyl-CoA/(S)-citramalyl-CoA lyase: QEZ52_04645, QEZ52_19035.
10. Glyoxylate => Glycine. Reaction R00588 (QEZ52_13590), as in step 2 of reaction sequence 2.

Further reactions:
- Acetate <=> Acetyl phosphate. ATP + Acetate <=> ADP + Acetyl phosphate (R00315, EC 2.7.2.1). Catalysed by acetate kinase: QEZ52_02680.
- Acetyl phosphate <=> Acetyl-CoA. Acetyl-CoA + Orthophosphate <=> CoA + Acetyl phosphate (R00230, EC 2.3.1.8). Catalysed by phosphate acetyltransferase: pta (QEZ52_10355).
- Acetate <=> Acetyl-CoA. ATP + Acetate + CoA <=> AMP + Diphosphate + Acetyl-CoA (R00235, EC 6.2.1.1). Catalysed by acetyl-CoA synthetase: acs (QEZ52_08855), QEZ52_14560.
- (2R)-3-Sulfolactate => 3-Sulfopyruvate. (2R)-3-Sulfolactate + NAD+ <=> 3-Sulfopyruvate + NADH + H+ (R07136, EC 1.1.1.37). Catalysed by malate dehydrogenase: mdh.
- 3-Sulfopyruvate => Sulfoacetaldehyde. 3-Sulfopyruvate <=> Sulfoacetaldehyde + CO2 (R05774, EC 4.1.1.79). Catalysed by sulfopyruvate decarboxylase subunit alpha: QEZ52_21965; sulfopyruvate decarboxylase subunit beta: comE (QEZ52_21960).
- Trimethylamine => 2-(Methylthio)ethanesulfonate. Trimethylamine + Coenzyme M <=> 2-(Methylthio)ethanesulfonate + Dimethylamine (R09124, EC 2.1.1.250). Catalysed by trimethylamine---corrinoid protein Co-methyltransferase: QEZ52_03590, QEZ52_04505, QEZ52_05475, QEZ52_07195, QEZ52_07305, QEZ52_07475, QEZ52_08880, QEZ52_10210, QEZ52_10310, QEZ52_10335, QEZ52_12550, QEZ52_16220, QEZ52_16300, QEZ52_16360, QEZ52_17335, QEZ52_18755, QEZ52_18910, QEZ52_21190, QEZ52_21330, QEZ52_22075.
- Glycerone phosphate <=> D-Fructose 1,6-bisphosphate. D-Fructose 1,6-bisphosphate <=> Glycerone phosphate + D-Glyceraldehyde 3-phosphate (R01068, EC 4.1.2.13). Catalysed by fructose-bisphosphate aldolase, class I: QEZ52_13555.
- D-Fructose 1,6-bisphosphate => D-Fructose 6-phosphate. D-Fructose 1,6-bisphosphate + H2O <=> D-Fructose 6-phosphate + Orthophosphate (R00762, EC 3.1.3.11). Catalysed by fructose-1,6-bisphosphatase II / sedoheptulose-1,7-bisphosphatase: glpX (QEZ52_13375).
- L-Serine => 5,10-Methylenetetrahydromethanopterin. L-Serine + 5,6,7,8-Tetrahydromethanopterin <=> 5,10-Methylenetetrahydromethanopterin + Glycine + H2O (R09099, EC 2.1.2.1). Catalysed by glycine hydroxymethyltransferase: glyA.
- 2-Phospho-D-glycerate <=> 3-Phospho-D-glycerate (R01518, EC 5.4.2.12). Catalysed by 2,3-bisphosphoglycerate-independent phosphoglycerate mutase: gpmI (QEZ52_19465).
- Formate => CO2. Formate + NAD+ <=> H+ + CO2 + NADH (R00519, EC 1.17.1.9). Catalysed by formate dehydrogenase major subunit: QEZ52_13120, fdhF (QEZ52_16950); formate dehydrogenase iron-sulfur subunit: fdh3B (QEZ52_13115); formate dehydrogenase subunit gamma: QEZ52_13110; formate dehydrogenase beta subunit: QEZ52_16955.
- Coenzyme F420 => Reduced coenzyme F420. Coenzyme F420 + Hydrogen <=> Reduced coenzyme F420 (R03025, EC 1.12.98.1). Catalysed by coenzyme F420 hydrogenase subunit beta: QEZ52_04150.
- S-(Hydroxymethyl)glutathione => S-Formylglutathione. S-(Hydroxymethyl)glutathione + NAD+ <=> S-Formylglutathione + NADH + H+ (R06983, EC 1.1.1.284). Catalysed by S-(hydroxymethyl)glutathione dehydrogenase / alcohol dehydrogenase: QEZ52_03645, QEZ52_17300.
- S-Formylglutathione => Formate. S-Formylglutathione + H2O <=> Formate + Glutathione (R00527, EC 3.1.2.12). Catalysed by S-formylglutathione hydrolase: fghA (QEZ52_19375).
- Methylamine => N-Methyl-L-glutamate. Methylamine + L-Glutamate <=> Ammonia + N-Methyl-L-glutamate (R01586, EC 2.1.1.21). Catalysed by methylamine---glutamate N-methyltransferase subunit A: QEZ52_19090; methylamine---glutamate N-methyltransferase subunit B: QEZ52_19085; methylamine---glutamate N-methyltransferase subunit C: QEZ52_19080.
- N-Methyl-L-glutamate => Formaldehyde. N-Methyl-L-glutamate + Acceptor + H2O <=> L-Glutamate + Formaldehyde + Reduced acceptor (R00609, EC 1.5.99.5). Catalysed by methylglutamate dehydrogenase subunit A: QEZ52_13300, QEZ52_19210, QEZ52_21260; methylglutamate dehydrogenase subunit B: QEZ52_13295, QEZ52_19205, QEZ52_21255; methylglutamate dehydrogenase subunit C: QEZ52_13290, QEZ52_19200, QEZ52_21250; methylglutamate dehydrogenase subunit D: QEZ52_13285, QEZ52_19195.
- Dimethylamine => Methylamine. Dimethylamine + H2O + Electron-transferring flavoprotein <=> Methylamine + Formaldehyde + Reduced electron-transferring flavoprotein (R01588, EC 1.5.8.1). Catalysed by dimethylamine/trimethylamine dehydrogenase: QEZ52_01040, QEZ52_16305.
- Trimethylamine => Dimethylamine. Trimethylamine + H2O + Electron-transferring flavoprotein <=> Dimethylamine + Formaldehyde + Reduced electron-transferring flavoprotein (R02511, EC 1.5.8.2). Catalysed by dimethylamine/trimethylamine dehydrogenase: QEZ52_01040, QEZ52_16305.
- Trimethylamine => Trimethylamine N-oxide. Trimethylamine + NADPH + H+ + Oxygen <=> Trimethylamine N-oxide + NADP+ + H2O (R05623, EC 1.14.13.148). Catalysed by trimethylamine monooxygenase: QEZ52_19170.

Other genes on the map:
- QEZ52_02475

This pathway is Methane metabolism - Aliisedimentitalea scapharcae.
KEGG pathway asca00680
Class: Metabolism > Energy metabolism

Modules complete in this genome:
- Serine biosynthesis, glycerate-3P => serine (M00020)
